UMP biosynthesis via salvage pathway in Capillibacterium thermochitinicola

Class: Pyrimidine metabolism. Proteins placed by automatic annotation (unreviewed entries).

Sub-pathway: UMP from uracil
Step 1 of 1: uracil phosphoribosyltransferase (EC 2.4.2.9). Genes: upp (G5B42_02060, A0A8J6LLE9)
  UMP + diphosphate = 5-phospho-alpha-D-ribose 1-diphosphate + uracil [RHEA:13017]
